Organism: Ovis aries

Ligands in cell-cell communication lists:
- CCL11: listed by ConnectomeDB2025; inferred from the human pair; PMID 15358176
- CCL16: listed by ConnectomeDB2025; inferred from the human pair; PMID 15358176
- CCL17: listed by ConnectomeDB2025; inferred from the human pair; PMID 15358176
- CCL2: listed by ConnectomeDB2025; inferred from the human pair; PMID 13679391, 15358176, 17416748
- CXCL10: listed by ConnectomeDB2025; inferred from the human pair; PMID 15358176
- CXCL11: listed by ConnectomeDB2025; inferred from the human pair; PMID 15358176
- CXCL12: listed by ConnectomeDB2025; inferred from the human pair; PMID 34404752
- CXCL13: listed by ConnectomeDB2025; inferred from the human pair; PMID 15358176
- CXCL6: listed by ConnectomeDB2025; inferred from the human pair; PMID 15358176
- CXCL8 (Interleukin-8): listed by ConnectomeDB2025; inferred from the human pair; PMID 15358176
- ENSOARG00020021620: listed by ConnectomeDB2025; inferred from the human pair; PMID 15358176
- ENSOARG00020021765: listed by ConnectomeDB2025; inferred from the human pair; PMID 15358176
- ENSOARG00020033876: listed by ConnectomeDB2025; inferred from the human pair; PMID 15358176
- ENSOARG00020040993: listed by ConnectomeDB2025; inferred from the human pair; PMID 15358176

Receptor: ACKR1